MapMan bin: Protein homeostasis > proteolysis > cysteine-type peptidase activities > C13-class asparaginyl endopeptidase (Legumain)
Species: Arabidopsis thaliana
Database: MapMan bin assignment (MapMan store resource 532)
Identifier: 19.4.1.3
Parent bin: Protein homeostasis > proteolysis > cysteine-type peptidase activities

Genes assigned to this bin (4):
BETA-VPE, DELTA-VPE, ALPHA-VPE, GAMMA-VPE
